Mismatch repair - Veillonella parvula
KEGG pathway vpr03430
Organism: Veillonella parvula (Prokaryotes > Bacteria > other Bacillota > Veillonella)
Genes are placed on KEGG's reference pathway by orthology. The organism may not use every step.
Class: Genetic Information Processing > Replication and repair

DNA mismatch repair (MMR) is a highly conserved biological pathway that plays a key role in maintaining genomic stability. MMR corrects DNA mismatches generated during DNA replication, thereby preventing mutations from becoming permanent in dividing cells. MMR also suppresses homologous recombination and was recently shown to play a role in DNA damage signaling. Defects in MMR are associated with genome-wide instability, predisposition to certain types of cancer including HNPCC, resistance to certain chemotherapeutic agents, and abnormalities in meiosis and sterility in mammalian systems. The Escherichia coli MMR pathway has been extensively studied and is well characterized. In E. coli, the mismatch-activated MutS-MutL-ATP complex licenses MutH to incise the nearest unmethylated GATC sequence. UvrD and an exonuclease generate a gap. This gap is filled by pol III and DNA ligase. The GATC sites are then methylated by Dam. Several human MMR proteins have been identified based on their homology to E. coli MMR proteins. These include human homologs of MutS and MutL. Although E. coli MutS and MutL proteins are homodimers, human MutS and MutL homologs are heterodimers. The role of hemimethylated dGATC sites as a signal for strand discrimination is not conserved from E. coli to human. Human MMR is presumed to be nick-directed in vivo, and is thought to discriminate daughter and template strands using a strand-specific nick.

Genes
* Vpar_0871: DNA mismatch repair protein MutS [K03555]
* Vpar_1065: MutS2 family protein [K07456]
* Vpar_0872: DNA mismatch repair protein MutL [K03572]
* Vpar_1000: ATP-dependent DNA helicase PcrA [K03657; EC 5.6.2.4]
* Vpar_1632: UvrD/REP helicase [K03657; EC 5.6.2.4]
* Vpar_0919: exodeoxyribonuclease VII, large subunit [K03601; EC 3.1.11.6]
* Vpar_0920: Exonuclease VII small subunit [K03602; EC 3.1.11.6]
* Vpar_1213: single-stranded-DNA-specific exonuclease RecJ [K07462; EC 3.1.-.-]
* Vpar_0337: single-strand binding protein [K03111]
* Vpar_1406: DNA polymerase III, alpha subunit [K02337; EC 2.7.7.7]
* Vpar_0958: DNA polymerase III, alpha subunit [K03763; EC 2.7.7.7]
* Vpar_0002: DNA polymerase III, beta subunit [K02338; EC 2.7.7.7]
* Vpar_1636: DNA polymerase III, subunits gamma and tau [K02343; EC 2.7.7.7]
* Vpar_0959: DNA polymerase III delta [K02340; EC 2.7.7.7]
* Vpar_0612: DNA polymerase III gamma/tau subunits-like protein [K02341; EC 2.7.7.7]
* Vpar_0406: Exonuclease RNase T and DNA polymerase III [K02342; EC 2.7.7.7]
* Vpar_0999: DNA ligase, NAD-dependent [K01972; EC 6.5.1.2]
